# Thiamine metabolism - Neisseria perflava
KEGG pathway npf00730
Organism: Neisseria perflava (Prokaryotes > Bacteria > Betaproteobacteria > Neisseria)
Genes are placed on KEGG's reference pathway by orthology. The organism may not use every step.
Class: Metabolism > Metabolism of cofactors and vitamins

Thiamine biosynthesis, prokaryotes, AIR (+ DXP/glycine) => TMP/TPP (module M00895, partly present):
(1) Sulfur-carrier protein => Adenylyl-[sulfur-carrier protein]. Reaction R07459. No gene is listed for this step.
(2) Adenylyl-[sulfur-carrier protein] => Thiocarboxy-[sulfur-carrier protein]. Reaction R07461. No gene is listed for this step.
(3) New starting compound: Glycine => Iminoglycine. Glycine + Oxygen <=> Iminoglycine + Hydrogen peroxide (R07463, EC 1.4.3.19). Catalysed by glycine oxidase: LPB400_02840.
(4) 1-Deoxy-D-xylulose 5-phosphate + Iminoglycine + Thiocarboxy-[sulfur-carrier protein] => 2-[(2R,5Z)-2-Carboxy-4-methylthiazol-5(2H)-ylidene]ethyl phosphate. 1-Deoxy-D-xylulose 5-phosphate + Iminoglycine + Thiocarboxy-[sulfur-carrier protein] <=> 2-[(2R,5Z)-2-Carboxy-4-methylthiazol-5(2H)-ylidene]ethyl phosphate + Sulfur-carrier protein + 2 H2O (R10247, EC 2.8.1.10). Catalysed by thiazole synthase: LPB400_02765.
(5) 2-[(2R,5Z)-2-Carboxy-4-methylthiazol-5(2H)-ylidene]ethyl phosphate => 2-(2-Carboxy-4-methylthiazol-5-yl)ethyl phosphate. Reaction R09977. No gene is listed for this step.
(6) New starting compound: Aminoimidazole ribotide => 4-Amino-2-methyl-5-(phosphooxymethyl)pyrimidine. Aminoimidazole ribotide + S-Adenosyl-L-methionine <=> 4-Amino-2-methyl-5-(phosphooxymethyl)pyrimidine + 5'-Deoxyadenosine + L-Methionine + Formate + CO (R03472, EC 4.1.99.17). Catalysed by phosphomethylpyrimidine synthase: thiC (LPB400_02215).
(7) 4-Amino-2-methyl-5-(phosphooxymethyl)pyrimidine => 4-Amino-5-hydroxymethyl-2-methylpyrimidine diphosphate. ATP + 4-Amino-2-methyl-5-(phosphooxymethyl)pyrimidine <=> ADP + 4-Amino-5-hydroxymethyl-2-methylpyrimidine diphosphate (R04509, EC 2.7.4.7). Catalysed by hydroxymethylpyrimidine/phosphomethylpyrimidine kinase: thiD (LPB400_10310).
(8) 4-Amino-5-hydroxymethyl-2-methylpyrimidine diphosphate + 2-(2-Carboxy-4-methylthiazol-5-yl)ethyl phosphate => Thiamin monophosphate. 4-Amino-5-hydroxymethyl-2-methylpyrimidine diphosphate + 2-(2-Carboxy-4-methylthiazol-5-yl)ethyl phosphate <=> Thiamin monophosphate + Diphosphate + CO2 (R10712, EC 2.5.1.3). Catalysed by thiamine-phosphate pyrophosphorylase: thiE (LPB400_02755).
(9) Thiamin monophosphate => Thiamin diphosphate. ATP + Thiamin monophosphate <=> ADP + Thiamin diphosphate (R00617, EC 2.7.4.16). Catalysed by thiamine-monophosphate kinase: thiL (LPB400_09455).

Thiamine salvage pathway, HMP/HET => TMP (module M00899, partly present):
(1) 5-(2-Hydroxyethyl)-4-methylthiazole => 4-Methyl-5-(2-phosphooxyethyl)thiazole. Reaction R04448. No gene is listed for this step.
(2) New starting compound: 4-Amino-5-hydroxymethyl-2-methylpyrimidine => 4-Amino-2-methyl-5-(phosphooxymethyl)pyrimidine. ATP + 4-Amino-5-hydroxymethyl-2-methylpyrimidine <=> ADP + 4-Amino-2-methyl-5-(phosphooxymethyl)pyrimidine (R03471, EC 2.7.1.49). Catalysed by hydroxymethylpyrimidine/phosphomethylpyrimidine kinase: thiD.
(3) 4-Amino-2-methyl-5-(phosphooxymethyl)pyrimidine => 4-Amino-5-hydroxymethyl-2-methylpyrimidine diphosphate. Reaction R04509 (thiD), as in step 7 of module M00895.
(4) 4-Amino-5-hydroxymethyl-2-methylpyrimidine diphosphate + 4-Methyl-5-(2-phosphooxyethyl)thiazole => Thiamin monophosphate. 4-Amino-5-hydroxymethyl-2-methylpyrimidine diphosphate + 4-Methyl-5-(2-phosphooxyethyl)thiazole <=> Diphosphate + Thiamin monophosphate (R03223, EC 2.5.1.3). Catalysed by thiamine-phosphate pyrophosphorylase: thiE.

Further reactions:
* Thiamin monophosphate => Thiamine. Thiamin monophosphate + H2O <=> Thiamine + Orthophosphate (R02135, EC 3.1.3.100). Catalysed by ribosome biogenesis GTPase / thiamine phosphate phosphatase: rsgA (LPB400_01910).
* Thiamin diphosphate => Thiamin monophosphate. Thiamin diphosphate + H2O <=> Thiamin monophosphate + Orthophosphate (R00615, EC 3.6.1.-). Catalysed by ribosome biogenesis GTPase / thiamine phosphate phosphatase: rsgA.
* Thiamin diphosphate => Thiamin triphosphate. Thiamin diphosphate + ADP <=> Thiamin triphosphate + AMP (R11319, EC 2.7.4.3). Catalysed by adenylate kinase: adk (LPB400_05350).
* D-Glyceraldehyde 3-phosphate + Pyruvate => 1-Deoxy-D-xylulose 5-phosphate. Pyruvate + D-Glyceraldehyde 3-phosphate <=> 1-Deoxy-D-xylulose 5-phosphate + CO2 (R05636, EC 2.2.1.7). Catalysed by 1-deoxy-D-xylulose-5-phosphate synthase: dxs (LPB400_10415).
* [Enzyme]-cysteine + L-Cysteine => [Enzyme]-S-sulfanylcysteine. [Enzyme]-cysteine + L-Cysteine <=> [Enzyme]-S-sulfanylcysteine + L-Alanine (R07460, EC 2.8.1.7). Catalysed by cysteine desulfurase: LPB400_06480.
